A KEGG organism pathway
Organism: Clavelina lepadiformis (light-bulb sea squirt) (Eukaryotes > Animals > other Chordates > Tunicates)
Projected from a reference pathway through KEGG orthologs, so not all of it need apply to this organism.
Only part of this genome's gene assignments is listed here.

Genes
* 143449595: lysosomal acid lipase/cholesteryl ester hydrolase [K01052; EC 3.1.1.13]
* 143446481: N-acetylgalactosamine-6-sulfatase [K01132; EC 3.1.6.4]
* 143447012: arylsulfatase A [K01134; EC 3.1.6.8]
* 143456386: arylsulfatase B [K01135; EC 3.1.6.12]
* 143448784: N-acetylglucosamine-6-sulfatase-like isoform X1 [K01137; EC 3.1.6.14]
* 143460641: beta-mannosidase [K01192; EC 3.2.1.25]
* 143451553: beta-glucuronidase [K01195; EC 3.2.1.31]
* 143449265: hyaluronoglucosaminidase [K01197; EC 3.2.1.35]
* 143444115: galactosylceramidase [K01202; EC 3.2.1.46]
* 143459340: alpha-N-acetylglucosaminidase [K01205; EC 3.2.1.50]
* 143458879: alpha-L-fucosidase-like [K01206; EC 3.2.1.51]
* 143453289: L-iduronidase [K01217; EC 3.2.1.76]
* 143450552: cathepsin C [K01275; EC 3.4.14.1]
* 143459374: cathepsin B [K01363; EC 3.4.22.1]
* 143446574: cathepsin H [K01366; EC 3.4.22.16]
* 143446446: legumain [K01369; EC 3.4.22.34]
* 143465259: cathepsin F [K01373; EC 3.4.22.41]
* 143445689: cathepsin D-like [K01379; EC 3.4.23.5]
* 143465592: N4-(beta-N-acetylglucosaminyl)-L-asparaginase [K01444; EC 3.5.1.26]
* 143452197: V-type H+-transporting ATPase subunit H [K02144]
* 143446750: V-type H+-transporting ATPase subunit A [K02145; EC 7.1.2.2]
* 143451329: V-type H+-transporting ATPase subunit d [K02146]
* 143459754: V-type H+-transporting ATPase subunit B [K02147]
* 143452010: V-type H+-transporting ATPase subunit C [K02148]
* 143461666: V-type H+-transporting ATPase subunit D [K02149]
* 143445392: V-type H+-transporting ATPase subunit E [K02150]
* 143470525: V-type H+-transporting ATPase subunit F [K02151]
* 143469847: V-type H+-transporting ATPase subunit G [K02152]
* 143469845: V-type H+-transporting ATPase subunit a [K02154]
* 143447517: V-type H+-transporting ATPase 16kDa proteolipid subunit [K02155]
* 143459204: V-type H+-transporting ATPase 21kDa proteolipid subunit [K03661]
* 143460516: V-type H+-transporting ATPase S1 subunit [K03662]
* 143449784: ragulator complex protein LAMTOR3 [K04370]
* 143466255: clathrin light chain B [K04645]
* 143471013: clathrin heavy chain [K04646]
* 143469146: chloride channel 7 [K05016]
* 143465084: toll-like receptor 9 isoform X1 [K05404]
* 143444148: cholesterol transporter ABCA5-like [K05648]
* 143464705: insulin-like growth factor 2 receptor [K06564]
* 143468355: serine/threonine-protein kinase mTOR [K07203; EC 2.7.11.1]
* 143465435: regulatory associated protein of mTOR [K07204]
* 143449620: ADP-ribosylation factor-like protein 8 [K07955]
* 143461547: UDP-N-acetylglucosamine-lysosomal-enzyme [K08239; EC 2.7.8.17]
* 143451445: target of rapamycin complex subunit LST8 [K08266]
* 143463452: biogenesis of lysosome-related organelles complex 1 subunit 4 [K08366]
* 143469597: syntaxin 17 [K08491]
* 143445704: synaptosomal-associated protein 29 [K08509]
* 143445375: transcription factor E3 [K09105]
* 143449884: toll-like receptor 8 [K10170]
* 143462740: heparan-alpha-glucosaminide N-acetyltransferase [K10532; EC 2.3.1.78]
* 143451405: telomere length regulation protein [K11137]
* 143444865: AP-2 complex subunit alpha [K11824]
* 143461984: AP-2 complex subunit beta-1 [K11825]
* 143460812: AP-2 complex subunit mu-1 [K11826]
* 143469079: AP-2 complex subunit sigma-1 [K11827]
* 143469769: sialin-like [K12301]
* 143470011: lysosomal alpha-mannosidase [K12311; EC 3.2.1.24]
* 143450687: lysosomal alpha-glucosidase [K12316; EC 3.2.1.20]
* 143468568: acid ceramidase [K12348; EC 3.5.1.23]
* 143461622: lysosome membrane protein 2 [K12384]
* 143460441: cystinosin [K12386]
* 143449760: lysosomal-associated transmembrane protein [K12387]
* 143470515: sortilin [K12388]
* 143451480: AP-1 complex subunit gamma-1 [K12391]
* 143460760: AP-1 complex subunit mu [K12393]
* 143445243: AP-1 complex subunit sigma 1/2 [K12394]
* 143458878: AP-3 complex subunit delta [K12396]
* 143447416: AP-3 complex subunit beta [K12397]
* 143446376: AP-3 complex subunit sigma [K12399]
* 143464919: AP-4 complex subunit epsilon-1 [K12400]
* 143452540: AP-4 complex subunit mu-1 [K12402]
* 143447450: ADP-ribosylation factor-binding protein GGA [K12404]
* 143461134: two pore calcium channel protein 2 [K14077]
* 143450594: proline-rich AKT1 substrate 1 [K16184]
* 143469636: Ras-related GTP-binding protein A/B [K16185]
* 143444355: Ras-related GTP-binding protein C/D [K16186]
* 143465301: biogenesis of lysosome-related organelles complex 1 subunit 2 [K16750]
* 143452209: vacuolar protein sorting-associated protein 26A/B [K18466]
* 143446201: vacuolar protein sorting-associated protein 29 [K18467]
* 143452654: vacuolar protein sorting-associated protein 35 [K18468]
* 143460520: vacuolar protein sorting-associated protein 13A/C [K19525]
* 143461263: SNARE-associated protein Snapin [K20002]
* 143450669: oxysterol-binding protein-related protein 1/2 [K20174]
* 143461830: vacuolar protein sorting-associated protein 11 [K20179]
* 143460239: vacuolar protein sorting-associated protein 16 [K20180]
* 143446624: vacuolar protein sorting-associated protein 18 [K20181]
* 143450073: vacuolar protein sorting-associated protein 33A [K20182]
* 143445463: Vam6/Vps39-like protein vacuolar protein sorting-associated protein 39 [K20183]
* 143450221: vacuolar protein sorting-associated protein 41 [K20184]
* 143450778: biogenesis of lysosome-related organelles complex 1 subunit 1 [K20185]
* 143453105: biogenesis of lysosome-related organelles complex 1 subunit 6 [K20188]
* 143465843: dysbindin [K20189]
* 143456525: ragulator complex protein LAMTOR1 [K20397]
* 143452105: ragulator complex protein LAMTOR2 [K20398]
* 143449092: DEP domain-containing mTOR-interacting protein [K20402]
* 143469994: TELO2-interacting protein 1 [K20403]
* 143468153: oxysterol-binding protein-related protein 3/6/7 [K20463]
* 143448279: KxDL motif-containing protein 1 [K20818]
* 143458665: BLOC-1 related complex subunit 6 [K20820]
* 143450206: BLOC-1 related complex subunit 7 [K20821]
* 143460264: phosphatidylinositol 3,5-bisphosphate 5-phosphatase [K22913; EC 3.1.3.-]
* 143459854: osteopetrosis-associated transmembrane protein 1 (chloride channel 7 beta subunit) [K23863]
* 143447490: rabconnectin-3a [K24155]
* 143445570: protein rogdi [K24628]
* 143459770: rabconnectin-3b [K24738]
* 143449043: lysosomal cholesterol signaling protein [K28455]

The pathway described above: Lysosome - Clavelina lepadiformis (light-bulb sea squirt)
KEGG pathway clep04142
Class: Cellular Processes > Transport and catabolism

Lysosomes are membrane-delimited organelles in animal cells serving as the cell's main digestive compartment to which all sorts of macromolecules are delivered for degradation. They contain more than 40 hydrolases in an acidic environment (pH of about 5). After synthesis in the ER, lysosomal enzymes are decorated with mannose-6-phosphate residues, which are recognized by mannose-6-phosphate receptors in the trans-Golgi network. They are packaged into clathrin-coated vesicles and are transported to late endosomes. Substances for digestion are acquired by the lysosomes via a series of processes including endocytosis, phagocytosis, and autophagy.
